KBase model GCF_001439585.2: genome-scale metabolic model of Aneurinibacillus sp. XH2

The model has 1192 reactions, 1085 metabolites and 834 genes. Metabolites by compartment: cytosol 982, extracellular space 103.
The model file names no subsystems; reactions are grouped by the subsystem or pathway that their identifiers have in BiGG, VMH, KEGG or MetaCyc, so a group may be only a fragment of its pathway.

Subsystems (reactions, genes):
- Reactions with no subsystem: 217, 201
- Exchange and demand reactions: 105, 0
- Glycerophospholipid metabolism: 94, 17
- Transport: 76, 65
- Pyrimidine metabolism: 49, 39
- Purine metabolism: 41, 33
- Porphyrin and chlorophyll metabolism: 37, 30
- Transport, Inner Membrane: 33, 37
- Arginine and proline metabolism: 28, 36
- Glycine, serine and threonine metabolism: 24, 34
- Cysteine and methionine metabolism: 23, 24
- Valine, leucine and isoleucine degradation: 21, 30
- Fatty acid biosynthesis: 21, 24
- Phenylalanine, tyrosine and tryptophan biosynthesis: 19, 20
- Fatty acid elongation: 17, 16
- Glycolysis / Gluconeogenesis: 16, 28
- Alanine, aspartate and glutamate metabolism: 16, 26
- Glyoxylate and dicarboxylate metabolism: 15, 19
- Histidine metabolism: 15, 21
- Ubiquinone and other terpenoid-quinone biosynthesis: 14, 13
- Folate biosynthesis: 13, 9
- Terpenoid backbone biosynthesis: 13, 9
- Pentose phosphate pathway: 13, 14
- Pantothenate and CoA biosynthesis: 11, 8
- Amino sugar and nucleotide sugar metabolism: 10, 12
- Citrate cycle (TCA cycle): 9, 10
- Lysine biosynthesis: 9, 9
- Riboflavin metabolism: 9, 5
- Nicotinate and nicotinamide metabolism: 9, 11
- Valine, leucine and isoleucine biosynthesis: 9, 7
- Thiamine metabolism: 8, 8
- Peptidoglycan biosynthesis: 7, 6
- Propanoate metabolism: 7, 7
- One carbon pool by folate: 7, 4
- Inorganic Ion Transport and Metabolism: 7, 15
- Oxidative Phosphorylation: 6, 15
- Phenylalanine metabolism: 6, 9
- Tyrosine metabolism: 6, 6
- Tryptophan metabolism: 6, 5
- Cofactor and Prosthetic Group Biosynthesis: 5, 8
- Pyruvate metabolism: 5, 7
- Fructose and mannose metabolism: 5, 7
- beta-Alanine metabolism: 5, 17
- Transport, extracellular: 5, 6
- Butanoate metabolism: 5, 11
- Lysine degradation: 4, 8
- Methane metabolism: 4, 5
- Vitamin B6 metabolism: 4, 6
- Glycerolipid metabolism: 4, 11
- Biotin metabolism: 4, 7
- Transport, Vacuolar: 3, 3
- Fatty Acid Degradation: 3, 16
- Streptomycin biosynthesis: 3, 3
- Galactose metabolism: 3, 6
- Nitrogen metabolism: 3, 2
- Citric Acid Cycle: 3, 4
- D-Glutamine and D-glutamate metabolism: 3, 3
- Pentose and glucuronate interconversions: 3, 3
- Alternate Carbon Metabolism: 3, 4
- glycerol-3-phosphate to cytochrome bo oxidase electron transfer: 2, 1
- Inositol phosphate metabolism: 2, 1
- Phosphonate and phosphinate metabolism: 2, 2
- Carbon fixation in photosynthetic organisms: 2, 4
- Sulfur metabolism: 2, 1
- Lipopolysaccharide biosynthesis: 2, 2
- superpathway of chorismate metabolism: 2, 2
- Glutathione metabolism: 2, 4
- adenosylcobalamin biosynthesis II (aerobic): 2, 3
- D-Alanine metabolism: 2, 1
- aerobic respiration I (cytochrome c): 2, 5
- Synthesis and degradation of ketone bodies: 2, 3
- long-chain fatty acid activation: 2, 6
- Valine, leucine, and isoleucine metabolism: 2, 2
- Benzoate degradation: 1, 4
- (aminomethyl)phosphonate degradation: 1, 2
- Methionine Metabolism: 1, 1
- Cysteine Metabolism: 1, 2
- Purine and Pyrimidine Biosynthesis: 1, 2
- Naphthalene degradation: 1, 2
- poly(ribitol phosphate) wall teichoic acid biosynthesis I (B. subtilis): 1, 1
- glycerol degradation I: 1, 1
- catechol degradation to beta-ketoadipate: 1, 1
- Teichoic acid biosynthesis: 1, 1
- superpathway of phospholipid biosynthesis I (bacteria): 1, 2
- Peptidoglycan Metabolism: 1, 1
- Aminobenzoate degradation: 1, 1
- Lipoic acid metabolism: 1, 1
- superoxide radicals degradation: 1, 2
- TCA cycle VII (acetate-producers): 1, 1
- Oxidoreduction of electron transfer metabolites: 1, 11
- rubber biosynthesis: 1, 1
- molybdenum cofactor biosynthesis: 1, 1
- heterolactic fermentation: 1, 1
- ATP biosynthesis: 1, 5
- acetoin degradation: 1, 4
- ophiobolin F biosynthesis: 1, 1
- enterobacterial common antigen biosynthesis: 1, 2
- Quinone Biosynthesis: 1, 1
- pyruvate to cytochrome bo oxidase electron transfer: 1, 1
- Central Metabolism: 1, 2
- Carbon fixation pathways in prokaryotes: 1, 3
- Lipopolysaccharide Biosynthesis / Recycling: 1, 1
- Channel-type facilitator: 1, 3
- Styrene degradation: 1, 1
- Carbohydrates and related molecules: 1, 1
- Nucleotide Metabolism: 1, 1
- superpathway of histidine, purine, and pyrimidine biosynthesis: 1, 2
- Transport, Outer Membrane Porin: 1, 1
- sedoheptulose bisphosphate bypass: 1, 2
- pentose phosphate pathway (oxidative branch) I: 1, 1
- Fatty acid activation: 1, 6
- L-lysine biosynthesis I: 1, 0
- Fatty acid synthesis: 1, 0
- Toluene degradation: 1, 0

Biomass reaction GramPositiveBiomass auto biomass: 41.2914 ATP + 0.00793966 NAD + 0.00793966 NADP + 0.00793966 CoA + 0.00793966 FAD + 0.00793966 Pyridoxal phosphate + 0.00793966 S-Adenosyl-L-methionine + 0.261005 L-Glutamate + 0.00793966 Heme + 0.00793966 Mn2+ + 0.409331 Glycine + 0.00793966 Zn2+ + 0.267561 L-Alanine + 0.0424026 GTP + 0.323695 L-Lysine + 0.148326 L-Aspartate + 0.00793966 GSH + 0.00793966 Sulfate + 0.193398 L-Arginine + 0.0261242 CTP + 0.261005 L-Glutamine + 0.216753 L-Serine + 0.00793966 TPP + 0.00793966 Cu2+ + 0.113498 L-Methionine + 0.0282247 UTP + 0.00793966 Ca2+ + 0.0544956 L-Tryptophan + 0.176189 L-Phenylalanine + 41.257 H+ + 0.11104 L-Tyrosine + 0.056954 L-Cysteine + 0.00793966 Tetrahydrofolate + 0.00793966 Cl- + 0.34746 L-Leucine + 0.0148349 dATP + 0.00793966 Putrescine + 0.0819482 L-Histidine + 0.161028 L-Proline + 0.148326 L-Asparagine + 0.00793966 Co2+ + 0.307716 L-Valine + 0.186842 L-Threonine + 0.00793966 Calomide + 0.00793966 10-Formyltetrahydrofolate + 0.00793966 K+ + 0.00793966 Riboflavin + 0.0120399 dGTP + 0.00793966 Mg + 0.00793966 Spermidine + 0.270429 L-Isoleucine + 0.00793966 5-Methyltetrahydrofolate + 0.0120399 dCTP + 0.0148349 TTP + 0.00793966 Siroheme + 0.00180606 Bactoprenyl diphosphate + 0.00793966 Fe2+ + 0.00793966 fe3 + 0.00180606 tcam + 0.00793966 ACP + 0.00793966 2-Demethylmenaquinone 8 + 0.00793966 Menaquinone 8 + 0.00858713 phosphatidylethanolamine dioctadecanoyl + 0.00858713 Phosphatidylglycerol dioctadecanoyl + 0.00793966 Ubiquinone-8 + 0.00180606 Peptidoglycan polymer (n subunits) + 0.00180606 glycerol teichoic acid (n=45), linked, unsubstituted + 0.00180606 glycerol teichoic acid (n=45), linked, D-ala substituted + 0.00180606 glycerol teichoic acid (n=45), linked, glucose substituted + 0.00858713 Diisoheptadecanoylphosphatidylethanolamine + 0.00858713 Dianteisoheptadecanoylphosphatidylethanolamine + 0.00858713 Diisoheptadecanoylphosphatidylglycerol + 0.00858713 Dianteisoheptadecanoylphosphatidylglycerol + 0.00180606 Stearoyllipoteichoic acid (n=24), linked, unsubstituted + 0.00180606 Isoheptadecanoyllipoteichoic acid (n=24), linked, unsubstituted + 0.00180606 Anteisoheptadecanoyllipoteichoic acid (n=24), linked, unsubstituted + 0.00180606 Stearoyllipoteichoic acid (n=24), linked, glucose substituted + 0.00180606 Isoheptadecanoyllipoteichoic acid (n=24), linked, glucose substituted + 0.00180606 Anteisoheptadecanoyllipoteichoic acid (n=24), linked, glucose substituted + 0.00180606 Stearoyllipoteichoic acid (n=24), linked, N-acetyl-D-glucosamine + 0.00180606 Isoheptadecanoyllipoteichoic acid (n=24), linked, N-acetyl-D-glucosamine + 0.00180606 Anteisoheptadecanoyllipoteichoic acid (n=24), linked, N-acetyl-D-glucosamine + 0.00180606 Stearoyllipoteichoic acid (n=24), linked, D-alanine substituted + 0.00180606 Isoheptadecanoyllipoteichoic acid (n=24), linked, D-alanine substituted + 0.00180606 Anteisoheptadecanoyllipoteichoic acid (n=24), linked, D-alanine substituted + 0.00858713 Stearoylcardiolipin (B. subtilis) + 0.00858713 Isoheptadecanoylcardiolipin (B. subtilis) + 0.00858713 Anteisoheptadecanoylcardiolipin (B. subtilis) + Protein biosynthesis + DNA replication + RNA transcription => 45.354 H2O + 41.257 ADP + 41.2491 Phosphate + 0.184896 PPi + 0.00793966 Dimethylbenzimidazole + 0.00793966 Cobinamide + Biomass + 0.00793966 apo-ACP + 0.00722423 Peptidoglycan polymer (n-1 subunits)